Streptomycin biosynthesis - Flavobacterium gilvum
KEGG pathway fgl00521
Organism: Flavobacterium gilvum (Prokaryotes > Bacteria > Bacteroidota > Flavobacterium)
The steps and any description are KEGG's general ones. This genome's genes are matched to them by orthology.
Class: Metabolism > Biosynthesis of other secondary metabolites

## dTDP-L-Rha biosynthesis, Glc-1P => dTDP-L-Rha (module M00793, complete in this genome)
(1) D-Glucose 1-phosphate => dTDP-glucose. dTTP + D-Glucose 1-phosphate <=> Diphosphate + dTDP-glucose (R02328, EC 2.7.7.24). Catalysed by glucose-1-phosphate thymidylyltransferase: EM308_00705, EM308_03690.
(2) dTDP-glucose => dTDP-4-oxo-6-deoxy-D-glucose. dTDP-glucose <=> dTDP-4-oxo-6-deoxy-D-glucose + H2O (R06513, EC 4.2.1.46). Catalysed by dTDP-glucose 4,6-dehydratase: EM308_00780, EM308_00810, EM308_03835.
(3) dTDP-4-oxo-6-deoxy-D-glucose <=> dTDP-4-dehydro-beta-L-rhamnose (R06514, EC 5.1.3.13). Catalysed by dTDP-4-dehydrorhamnose 3,5-epimerase: EM308_00715.
(4) dTDP-4-dehydro-beta-L-rhamnose => dTDP-L-rhamnose. dTDP-L-rhamnose + NADP+ <=> dTDP-4-dehydro-beta-L-rhamnose + NADPH + H+ (R02777, EC 1.1.1.133). Catalysed by dTDP-4-dehydrorhamnose reductase: EM308_00710.

## Further reactions
- D-Glucose 1-phosphate <=> D-Glucose 6-phosphate (R08639, EC 5.4.2.2). Catalysed by phosphoglucomutase: EM308_17560.

## Modules complete in this genome
- dTDP-L-Rha biosynthesis, Glc-1P => dTDP-L-Rha (M00793)
